# Pentose phosphate pathway - Candidatus Blochmannia ocreatus (nom. nud.)
KEGG pathway bocr00030
Organism: Candidatus Blochmannia ocreatus (nom. nud.) (Prokaryotes > Bacteria > Enterobacteria > Blochmanniella)
Derived from the reference map by orthology, which does not show that the pathway is active here.
Class: Metabolism > Carbohydrate metabolism

The pentose phosphate pathway is a process of glucose turnover that produces NADPH as reducing equivalents and pentoses as essential parts of nucleotides. There are two different phases in the pathway. One is irreversible oxidative phase in which glucose-6P is converted to ribulose-5P by oxidative decarboxylation, and NADPH is generated. The other is reversible non-oxidative phase in which phosphorylated sugars are interconverted to generate xylulose-5P, ribulose-5P, and ribose-5P. Phosphoribosyl pyrophosphate (PRPP) formed from ribose-5P is an activated compound used in the biosynthesis of histidine and purine/pyrimidine nucleotides. This pathway map also shows the Entner-Doudoroff pathway where 6-P-gluconate is dehydrated and then cleaved into pyruvate and glyceraldehyde-3P.

Pentose phosphate pathway, oxidative phase, glucose-6P => ribulose-5P (module M00006, complete in this genome)
Step 1: beta-D-Glucose 6-phosphate => D-Glucono-1,5-lactone 6-phosphate. beta-D-Glucose 6-phosphate + NADP+ <=> D-Glucono-1,5-lactone 6-phosphate + NADPH + H+ (R02736, EC 1.1.1.363, 1.1.1.49). Catalysed by glucose-6-phosphate 1-dehydrogenase: zwf (M9405_02175). Alternatively: beta-D-Glucose 6-phosphate + NAD+ <=> D-Glucono-1,5-lactone 6-phosphate + NADH + H+ (R10907, EC 1.1.1.363). Catalysed by glucose-6-phosphate 1-dehydrogenase: zwf.
Step 2: D-Glucono-1,5-lactone 6-phosphate => 6-Phospho-D-gluconate. D-Glucono-1,5-lactone 6-phosphate + H2O <=> 6-Phospho-D-gluconate (R02035, EC 3.1.1.31). Catalysed by 6-phosphogluconolactonase: pgl (M9405_01630).
Step 3: 6-Phospho-D-gluconate => D-Ribulose 5-phosphate. 6-Phospho-D-gluconate + NADP+ <=> D-Ribulose 5-phosphate + CO2 + NADPH + H+ (R01528, EC 1.1.1.44). Catalysed by 6-phosphogluconate dehydrogenase: gndA (M9405_02275). Alternatively: 6-Phospho-D-gluconate + NAD+ <=> D-Ribulose 5-phosphate + CO2 + NADH + H+ (R10221, EC 1.1.1.343). Catalysed by 6-phosphogluconate dehydrogenase: gndA.

Pentose phosphate pathway (Pentose phosphate cycle) (module M00004, partly present)
Step 1: beta-D-Glucose 6-phosphate => D-Glucono-1,5-lactone 6-phosphate. Reaction R02736 (zwf), as in step 1 of module M00006. Alternatively: Reaction R10907 (zwf), as in step 1 of module M00006.
Step 2: D-Glucono-1,5-lactone 6-phosphate => 6-Phospho-D-gluconate. Reaction R02035 (pgl), as in step 2 of module M00006.
Step 3: 6-Phospho-D-gluconate => D-Ribulose 5-phosphate. Reaction R01528 (gndA), as in step 3 of module M00006. Alternatively: Reaction R10221 (gndA), as in step 3 of module M00006.
Step 4: D-Ribulose 5-phosphate <=> D-Xylulose 5-phosphate (R01529, EC 5.1.3.1). Catalysed by ribulose-phosphate 3-epimerase: rpe (M9405_02785).
Step 5: From the product of step 3: D-Ribulose 5-phosphate <=> D-Ribose 5-phosphate. D-Ribose 5-phosphate <=> D-Ribulose 5-phosphate (R01056, EC 5.3.1.6). Catalysed by ribose 5-phosphate isomerase A: rpiA (M9405_01180).
Step 6: D-Ribose 5-phosphate + D-Xylulose 5-phosphate <=> Sedoheptulose 7-phosphate + D-Glyceraldehyde 3-phosphate. Sedoheptulose 7-phosphate + D-Glyceraldehyde 3-phosphate <=> D-Ribose 5-phosphate + D-Xylulose 5-phosphate (R01641, EC 2.2.1.1). Catalysed by transketolase: tkt (M9405_02510).
Step 7: Sedoheptulose 7-phosphate + D-Glyceraldehyde 3-phosphate <=> D-Erythrose 4-phosphate + D-Fructose 6-phosphate. Reaction R08575. No gene is listed for this step.
Step 8: D-Erythrose 4-phosphate + D-Xylulose 5-phosphate <=> D-Fructose 6-phosphate + D-Glyceraldehyde 3-phosphate. D-Fructose 6-phosphate + D-Glyceraldehyde 3-phosphate <=> D-Erythrose 4-phosphate + D-Xylulose 5-phosphate (R01067, EC 2.2.1.1). Catalysed by transketolase: tkt.
Step 9: D-Fructose 6-phosphate <=> alpha-D-Glucose 6-phosphate. alpha-D-Glucose 6-phosphate <=> D-Fructose 6-phosphate (R13199, EC 5.3.1.9). Catalysed by glucose-6-phosphate isomerase: pgi (M9405_03105).
Step 10: alpha-D-Glucose 6-phosphate <=> beta-D-Glucose 6-phosphate (R02739, EC 5.3.1.9). Catalysed by glucose-6-phosphate isomerase: pgi.

Formaldehyde assimilation, ribulose monophosphate pathway (module M00345, partly present)
Step 1: D-Ribulose 5-phosphate + Formaldehyde <=> D-arabino-Hex-3-ulose 6-phosphate. Reaction R05338. No gene is listed for this step.
Step 2: D-arabino-Hex-3-ulose 6-phosphate <=> D-Fructose 6-phosphate. Reaction R05339. No gene is listed for this step.
Step 3: D-Fructose 6-phosphate => D-Fructose 1,6-bisphosphate. ATP + D-Fructose 6-phosphate <=> ADP + D-Fructose 1,6-bisphosphate (R00756, EC 2.7.1.11). Catalysed by 6-phosphofructokinase 1: pfkA (M9405_02945).
Step 4: D-Fructose 1,6-bisphosphate <=> D-Glyceraldehyde 3-phosphate. D-Fructose 1,6-bisphosphate <=> Glycerone phosphate + D-Glyceraldehyde 3-phosphate (R01068, EC 4.1.2.13). Catalysed by fructose-bisphosphate aldolase, class II: fbaA (M9405_01175).

Further reactions
  D-Ribose 5-phosphate <=> 5-Phospho-alpha-D-ribose 1-diphosphate. ATP + D-Ribose 5-phosphate <=> AMP + 5-Phospho-alpha-D-ribose 1-diphosphate (R01049, EC 2.7.6.1). Catalysed by ribose-phosphate pyrophosphokinase: M9405_01655.
  alpha-D-Glucose 6-phosphate <=> beta-D-Fructose 6-phosphate (R02740, EC 5.3.1.9). Catalysed by glucose-6-phosphate isomerase: pgi.

Modules complete in this genome
  PRPP biosynthesis, ribose-5P => PRPP (M00005)
  Pentose phosphate pathway, oxidative phase, glucose-6P => ribulose-5P (M00006)
